Galactose metabolism in Desulfobotulus alkaliphilus

Class: Carbohydrate metabolism. Proteins placed by automatic annotation (unreviewed entries).

Member: UDP-glucose 4-epimerase (EC 5.1.3.2). Genes: LZ24_02560 (A0A562RIK1)
  UDP-alpha-D-glucose = UDP-alpha-D-galactose [RHEA:22168]
